Nitrogen metabolism - Nocardia terpenica
KEGG pathway ntp00910
Organism: Nocardia terpenica (Prokaryotes > Bacteria > Actinomycetota > Nocardia)
Projected from a reference pathway through KEGG orthologs, so not all of it need apply to this organism.
Class: Metabolism > Energy metabolism

The biological process of the nitrogen cycle is a complex interplay among different microorganisms catalyzing different reactions, where nitrogen is found in various oxidation states ranging from +5 in nitrate to -3 in ammonia. The core nitrogen cycle involves four reduction pathways and two oxidation pathways. Nitrogen fixation is the process of reducing atmospheric molecular nitrogen to ammonia, a biologically useful reduced form incorporated into amino acids and other vital compounds. The ability of fixing atmospheric nitrogen by the nitrogenase enzyme complex is present in restricted prokaryotes (diazotrophs). The other reduction pathways are assimilatory nitrate reduction and dissimilatory nitrate reduction both for conversion to ammonia, and denitrification. Denitrification is a respiration in which nitrate or nitrite is reduced as a terminal electron acceptor under low oxygen or anoxic conditions, producing gaseous nitrogen compounds (N2, NO and N2O) to the atmosphere. The two oxidation pathways are nitrification and anaerobic ammonium oxidation (anammox). Nitrification is the oxidation of ammonia (NH3) with oxygen into nitrite followed by the oxidation of nitrite into nitrate. The first step is performed by ammonia-oxidizing microorganisms (e.g., Nitrosomonas and Nitrosococcus) and the second step by nitrite-oxidizing microorganisms (e.g., Nitrobacter). Anammox is a biochemical process of oxidizing ammonium (NH4+) into dinitrogen gas (N2) using nitrite as an electron acceptor. It occurs in the anammoxosome, a membrane bound compartment inside the cytoplasm, of anammox bacteria (e.g., Planctomycetes).

## Dissimilatory nitrate reduction, nitrate => ammonia (module M00530, partly present)
Step 1: Nitrate => Nitrite. Nitrite + Acceptor + H2O <=> Nitrate + Reduced acceptor (R00798, EC 1.7.99.-). Catalysed by nitrate reductase gamma subunit: CRH09_33660. Alternatively: Nitrate + Hydroquinone <=> Nitrite + Quinone + H2O (R09497, EC 1.7.5.1). Catalysed by nitrate reductase gamma subunit: CRH09_33660.
Step 2: Nitrite => Ammonia. Ammonia + 3 NAD+ + 2 H2O <=> Nitrite + 3 NADH + 3 H+ (R00787, EC 1.7.1.15). Catalysed by nitrite reductase (NADH) large subunit: CRH09_32315; nitrite reductase (NADH) small subunit: nirD (CRH09_32310).

## Further reactions
- Ammonia => L-Glutamine. ATP + L-Glutamate + Ammonia <=> ADP + Orthophosphate + L-Glutamine (R00253, EC 6.3.1.2). Catalysed by glutamine synthetase: CRH09_12160, glnA (CRH09_12255), glnA (CRH09_17265), CRH09_20405.
- L-Glutamate <=> Ammonia. L-Glutamate + NAD+ + H2O <=> 2-Oxoglutarate + Ammonia + NADH + H+ (R00243, EC 1.4.1.2). Catalysed by glutamate dehydrogenase: CRH09_09735.
- L-Glutamate <=> Ammonia. L-Glutamate + NADP+ + H2O <=> 2-Oxoglutarate + Ammonia + NADPH + H+ (R00248, EC 1.4.1.13). Catalysed by glutamate synthase (NADPH) large chain: CRH09_00320; glutamate synthase (NADPH) small chain: gltD (CRH09_00325).
- L-Glutamine => L-Glutamate. 2 L-Glutamate + NADP+ <=> L-Glutamine + 2-Oxoglutarate + NADPH + H+ (R00114, EC 1.4.1.13). Catalysed by glutamate synthase (NADPH) large chain: CRH09_00320; glutamate synthase (NADPH) small chain: gltD.
- CO2 => HCO3-. HCO3- + H+ <=> CO2 + H2O (R10092, EC 4.2.1.1). Catalysed by carbonic anhydrase: CRH09_03095, CRH09_23465, CRH09_23470.
- HCO3- + Cyanate => Carbamate. Cyanate + H+ + HCO3- <=> CO2 + Carbamate (R03546, EC 4.2.1.104). Catalysed by cyanate lyase: cynS (CRH09_18370).
- 2-Nitropropane => Nitrite. Ethylnitronate + Oxygen + Reduced FMN <=> Acetaldehyde + Nitrite + FMN + H2O (R00025, EC 1.13.12.16). Catalysed by nitronate monooxygenase: CRH09_04930, CRH09_19065, CRH09_20170.
- Nitrile => Ammonia. Nitrile + 2 H2O <=> Carboxylate + Ammonia (R00540, EC 3.5.5.1). Catalysed by nitrilase: CRH09_29555.

## Other genes on the map
- CRH09_32330: MFS transporter [K02575]

## Compounds on the reference map, across all species
Oxygen; CO2; Ammonia; L-Glutamate; Formate; L-Glutamine; Nitrite; Carbamoyl phosphate; Hydroxylamine; Nitrate; HCO3-; Formamide; Nitric oxide; Nitrogen; Nitrile; Nitrous oxide; Cyanate; Carbamate; Hydrazine; Nitroalkane

## Related pathways
- Arginine biosynthesis; Alanine, aspartate and glutamate metabolism; Cyanoamino acid metabolism; Glyoxylate and dicarboxylate metabolism; Methane metabolism; Other carbon fixation pathways
